One subsystem of AGORA2 Rhodococcus rhodochrous ATCC 21198, a genome-scale metabolic model of Rhodococcus rhodochrous ATCC 21198, version 2.01: 10 reactions and 20 genes.

reaction | equation | compartment | EC | gene rule | PMID
glutamate racemase | D-Glutamate <=> L-glutamate | cytosol | 5.1.1.3 | g.214743.CDS.3891 or g.214743.CDS.1175 | -
Glutamine Synthetase | ATP + L-glutamate + Ammonium => ADP + L-glutamine + proton + hydrogenphosphate | cytosol | 6.3.1.2 | g.214743.CDS.905 or g.214743.CDS.3090 or g.214743.CDS.3971 | -
glutaminase | L-glutamine + Water => L-glutamate + Ammonium | cytosol | 1.4.1.13, 1.4.7.1, 3.5.1.2, 3.5.1.38, 4.3.3.6, 6.3.4.2, 6.3.5.2, 6.3.5.4, 6.3.5.5 | g.214743.CDS.4818 | -
Glutamate Decarboxylase | L-glutamate + proton => 4-Aminobutanoate + Carbon dioxide | cytosol | 4.1.1.15 | g.214743.CDS.2310 or g.214743.CDS.209 | -
4-aminobutyrate transaminase | 4-Aminobutanoate + 2-Oxoglutarate => L-glutamate + Succinic semialdehyde | cytosol | 2.6.1.19 | g.214743.CDS.4861 or g.214743.CDS.1993 | -
glutamate dehydrogenase (NAD) | L-glutamate + Water + Nicotinamide adenine dinucleotide => 2-Oxoglutarate + proton + Nicotinamide adenine dinucleotide - reduced + Ammonium | cytosol | 1.4.1.4 | g.214743.CDS.2538 or g.214743.CDS.2076 or g.214743.CDS.4662 | -
glutamate dehydrogenase (NADP) | L-glutamate + Water + Nicotinamide adenine dinucleotide phosphate <=> 2-Oxoglutarate + proton + Nicotinamide adenine dinucleotide phosphate - reduced + Ammonium | cytosol | 1.4.1.4 | g.214743.CDS.2383 | -
L-Glutamate:NADP+ oxidoreductase (transaminating) | 2 L-glutamate + Nicotinamide adenine dinucleotide phosphate <=> 2-Oxoglutarate + L-glutamine + proton + Nicotinamide adenine dinucleotide phosphate - reduced | cytosol | 1.4.1.13 | (g.214743.CDS.2244 or g.214743.CDS.2171) and (g.214743.CDS.861 or g.214743.CDS.2147 or g.214743.CDS.2824) | -
1-pyrroline-5-carboxylate dehydrogenase | 1-Pyrroline-5-carboxylate + 2 Water + Nicotinamide adenine dinucleotide => L-glutamate + proton + Nicotinamide adenine dinucleotide - reduced | cytosol | 1.5.1.12 | g.214743.CDS.2649 | -
1-pyrroline-5-carboxylate dehydrogenase | L-Glutamate 5-semialdehyde + Water + Nicotinamide adenine dinucleotide => L-glutamate + 2 proton + Nicotinamide adenine dinucleotide - reduced | cytosol | 1.5.1.12 | g.214743.CDS.2649 | -

Genes: g.214743.CDS.4861, g.214743.CDS.1993, g.214743.CDS.905, g.214743.CDS.3090, g.214743.CDS.3971, g.214743.CDS.2310, g.214743.CDS.209, g.214743.CDS.2538, g.214743.CDS.2076, g.214743.CDS.4662, g.214743.CDS.2383, g.214743.CDS.4818, g.214743.CDS.2244, g.214743.CDS.2171, g.214743.CDS.861, g.214743.CDS.2147, g.214743.CDS.2824, g.214743.CDS.3891, g.214743.CDS.1175, g.214743.CDS.2649

Subsystem: Glutamate metabolism